Organism: Polynucleobacter meluiroseus. Proteins placed by automatic annotation (unreviewed entries).

Sub-pathway: GMP from XMP (L-Gln route)
Step 1 of 1: GMP synthase (glutamine-hydrolyzing) (EC 6.3.5.2). Genes: guaA (SAMN06295945_0638, A0A240DZD4)
  XMP + L-glutamine + ATP + H2O = GMP + L-glutamate + AMP + diphosphate + 2 H(+) [RHEA:11680]

Pathway: GMP biosynthesis (purine metabolism) in Polynucleobacter meluiroseus.
